Pathway: Nitrogen metabolism - Thiorhodovibrio litoralis
KEGG pathway tlr00910
Organism: Thiorhodovibrio litoralis (Prokaryotes > Bacteria > other Gammaproteobacteria > Thiorhodovibrio)
Genes are placed on KEGG's reference pathway by orthology. The organism may not use every step.
Class: Metabolism > Energy metabolism

Reactions
* Nitrogen => Ammonia. 16 ATP + Nitrogen + 8 Reduced ferredoxin + 8 H+ + 16 H2O <=> 16 Orthophosphate + 16 ADP + 8 Oxidized ferredoxin + 2 Ammonia + Hydrogen (R05185, EC 1.18.6.1). Catalysed by nitrogenase molybdenum-iron protein alpha chain: nifD_1 (Thiosp_00781); nitrogenase iron protein NifH: nifH1_1 (Thiosp_00780); nitrogenase molybdenum-iron protein beta chain: nifK_1 (Thiosp_00782).
* Hydroxylamine => Nitrite. Hydroxylamine + H2O + 4 Ferricytochrome c <=> Nitrite + 4 Ferrocytochrome c + 5 H+ (R10164, EC 1.7.2.6). Catalysed by hydroxylamine dehydrogenase: hao1_1 (Thiosp_01677).
* Ammonia => L-Glutamine. ATP + L-Glutamate + Ammonia <=> ADP + Orthophosphate + L-Glutamine (R00253, EC 6.3.1.2). Catalysed by glutamine synthetase: glnA (Thiosp_00295).
* L-Glutamine => L-Glutamate. 2 L-Glutamate + 2 Oxidized ferredoxin <=> L-Glutamine + 2-Oxoglutarate + 2 Reduced ferredoxin + 2 H+ (R00021, EC 1.4.7.1). Catalysed by glutamate synthase (ferredoxin): gltB (Thiosp_04700).
* L-Glutamate <=> Ammonia. L-Glutamate + NAD+ + H2O <=> 2-Oxoglutarate + Ammonia + NADH + H+ (R00243, EC 1.4.1.3). Catalysed by glutamate dehydrogenase (NAD(P)+): gdhA (Thiosp_02770).
* L-Glutamate <=> Ammonia. L-Glutamate + NADP+ + H2O <=> 2-Oxoglutarate + Ammonia + NADPH + H+ (R00248, EC 1.4.1.13, 1.4.1.3). Catalysed by glutamate dehydrogenase (NAD(P)+): gdhA; glutamate synthase (NADPH) small chain: gltD (Thiosp_04701).
* L-Glutamine => L-Glutamate. 2 L-Glutamate + NADP+ <=> L-Glutamine + 2-Oxoglutarate + NADPH + H+ (R00114, EC 1.4.1.13). Catalysed by glutamate synthase (NADPH) small chain: gltD.
* CO2 => HCO3-. HCO3- + H+ <=> CO2 + H2O (R10092, EC 4.2.1.1). Catalysed by carbonic anhydrase: can_2 (Thiosp_02584), can_1 (Thiosp_04803); carbonic anhydrase: cah (Thiosp_04665).
* Hydroxylamine => Ammonia. Ammonia + NAD+ + H2O <=> Hydroxylamine + NADH + H+ (R00143, EC 1.7.99.1). Catalysed by hydroxylamine reductase: hcp_1 (Thiosp_01683), hcp_2 (Thiosp_02885), hcp_3 (Thiosp_03355).

Modules complete in this genome
* Nitrogen fixation, nitrogen => ammonia (M00175)
